Toxoplasmosis - Bubalus bubalis (water buffalo)
KEGG pathway bbub05145
Organism: Bubalus bubalis (water buffalo) (Eukaryotes > Animals > Mammals > Artiodactyla)
Genes are placed on KEGG's reference pathway by orthology. The organism may not use every step.
Class: Human Diseases > Infectious disease: parasitic

Toxoplasma gondii is an obligate intracellular parasite that is prevalent worldwide. The tachyzoite form acquired by oral ingestion downmodulates proinflammatory signaling pathways via various mechanisms. During early infection, nuclear translocation of NFkB is temporally blocked and p38 MAPK phosphorylation is prevented, suppressing IL-12 production. Another pathway for IL-12 induction occurs through CCR5 dependent pathway, but parasitic induction of an eicosanoid LXA4 contributes to the downregulation of IL-12. Direct activation of STAT3 by the parasite enhance anti-inflammatory function of IL-10 and TGF beta. T. gondii can cause lifelong chronic infection by establishing an anti-apoptotic environment through induction of bcl-2 or IAPs and by redirecting LDL-mediated cholesterol transport to scavenge nutrients from the host.

Interactions and regulation (reference wiring, genes placed by orthology)
* Key: -> activation, -| inhibition, => induced expression, =| repressed expression, --- binding, -+- dissociation, ..> indirect effect, -/- lost interaction, ... state change.
* IFNG --- IFNGR1/IFNGR2
* IFNGR1/IFNGR2 --- JAK1/JAK2
* JAK1/JAK2 -> STAT1 (phosphorylation)
* STAT1 -> CIITA
* STAT1 => NOS2
* CIITA => 102389065 [MHC2] group (102389065 [MHC2], 102389605 [MHC2], 102389936 [MHC2], 102390270 [MHC2], 102392808 [MHC2], 102393133 [MHC2], 102394631 [MHC2], 102407601 [MHC2], 102408905 [MHC2], 102409438 [MHC2], 102409778 [MHC2], 112578753 [MHC2])
* LY96 --- TLR4
* TLR4 -> MYD88
* MYD88 -> IRAK1/IRAK4
* IRAK1/IRAK4 -> TRAF6
* TRAF6 -> the complex of TAB1/TAB2 + MAP3K7
* SOCS1 -| JAK1/JAK2 (binding/association)
* LAMC1 group (LAMC1, LAMB1, LAMA1, LAMA2, LAMA3, LAMA5, LAMA4, LAMB3, LAMB4, LAMC2, LAMC3, 102396042 [LAMB2], 102398665 [LAMB2]) --- ITGA6/ITGB1/102401695 [ITGB1]
* HSPA8 group (HSPA8, HSPA6, 102393502 [HSPA1_6_8], 102408332 [HSPA1_6_8], 102409533 [HSPA1_6_8]) --- TLR2
* TLR2 -> MYD88
* MAP3K7 -> MAP2K3/MAP2K6; CHUK/IKBKB/IKBKG (phosphorylation)
* MAP3K7 -> MAPK8/MAPK10/MAPK9; MAPK1/MAPK3 (phosphorylation, indirect effect)
* MAP2K3/MAP2K6 -> MAPK14/MAPK13/MAPK12 (phosphorylation)
* CHUK/IKBKB/IKBKG phosphorylates NFKBIA/NFKBIB
* NFKBIA/NFKBIB -+- NFKB1/RELA
* NFKB1/RELA => NOS2; IL12A/IL12B; TNF; BCL2/BCL2L1/102411013 [BCL2L1]; BIRC3 group (BIRC3, XIAP, BIRC7, 102394850 [BIRC2_3])
* BIRC3 group -| CASP9; CASP3
* CASP9 -> CASP3
* TNF --- TNFRSF1A
* TNFRSF1A -> CASP8 (indirect effect)
* CASP8 -> CASP3
* CD40LG --- CD40
* CD40 => IL12A/IL12B (indirect effect)
* GNAI1 group (GNAI1, GNAI3, GNAI2, GNAO1) -> PIK3CG/PIK3R5/PIK3R6 (indirect effect)
* PIK3CG/PIK3R5/PIK3R6 -> PDPK1 via Phosphatidylinositol-3,4,5-trisphosphate
* PDPK1 -> AKT3/AKT1/AKT2 (phosphorylation)
* AKT3/AKT1/AKT2 -| BAD (phosphorylation)
* 102391189 [CYC]/112581627 [CYC] -> CASP9
* PPIF -> 123327493 [CCR5]
* 123327493 [CCR5] -> GNAI1 group
* GNAI1 group => IL12A/IL12B (indirect effect)
* ALOX5 is linked to Lipoxin A4 (relation type not given)
* IL10 --- IL10RA/IL10RB
* IL10RA/IL10RB --- JAK1/TYK2
* JAK1/TYK2 -> STAT3 (phosphorylation)
* STAT3 =| IL12A/IL12B (indirect effect)

Genes
* ALOX5 (102400249): arachidonate 5-lipoxygenase [K00461; EC 1.13.11.34]
* BAD (102414298): bcl2-associated agonist of cell death [K02158]
* BCL2 (102402077): apoptosis regulator Bcl-2 isoform X3 [K02161]
* CASP3 (102415768): caspase-3 [K02187; EC 3.4.22.56]
* NFKB1 (102403930): nuclear factor NF-kappa-B p105 subunit isoform X2 [K02580]
* NFKBIB (102407178): NF-kappa-B inhibitor beta [K02581]
* TNF (102392112): tumor necrosis factor isoform X1 [K03156]
* TNFRSF1A (102398200): tumor necrosis factor receptor superfamily member 1A [K03158]
* CD40 (102395805): tumor necrosis factor receptor superfamily member 5 isoform X2 [K03160]
* CD40LG (102398646): CD40 ligand [K03161]
* TRAF6 (102399580): TNF receptor-associated factor 6 [K03175; EC 2.3.2.27]
* 102393502: heat shock cognate 71 kDa protein [K03283]
* 102408332: heat shock 70 kDa protein 1-like [K03283]
* 102409533: heat shock 70 kDa protein 1A [K03283]
* HSPA8 (102411242): heat shock cognate 71 kDa protein [K03283]
* HSPA6 (102411960): heat shock 70 kDa protein 6 [K03283]
* 123327493: C-C chemokine receptor type 5 [K04180]
* MAPK1 (102396206): mitogen-activated protein kinase 1 isoform X1 [K04371; EC 2.7.11.24]
* MAPK3 (102403296): mitogen-activated protein kinase 3 [K04371; EC 2.7.11.24]
* CASP8 (102412929): caspase-8 [K04398; EC 3.4.22.61]
* CASP9 (102412012): caspase-9 [K04399; EC 3.4.22.62]
* TAB1 (102395598): TGF-beta-activated kinase 1 and MAP3K7-binding protein 1 isoform X2 [K04403]
* TAB2 (102413796): TGF-beta-activated kinase 1 and MAP3K7-binding protein 2 isoform X1 [K04404]
* MAP3K7 (102415113): mitogen-activated protein kinase kinase kinase 7 isoform X4 [K04427; EC 2.7.11.25]
* MAP2K3 (102391709): dual specificity mitogen-activated protein kinase kinase 3 isoform X1 [K04432; EC 2.7.12.2]
* MAP2K6 (102403288): dual specificity mitogen-activated protein kinase kinase 6 isoform X1 [K04433; EC 2.7.12.2]
* MAPK8 (102393434): mitogen-activated protein kinase 8 isoform X2 [K04440; EC 2.7.11.24]
* MAPK10 (102396572): mitogen-activated protein kinase 10 isoform X2 [K04440; EC 2.7.11.24]
* MAPK9 (102403452): mitogen-activated protein kinase 9 isoform X5 [K04440; EC 2.7.11.24]
* MAPK14 (102397149): mitogen-activated protein kinase 14 isoform X4 [K04441; EC 2.7.11.24]
* MAPK13 (102397694): mitogen-activated protein kinase 13 isoform X1 [K04441; EC 2.7.11.24]
* MAPK12 (102409665): mitogen-activated protein kinase 12 isoform X3 [K04441; EC 2.7.11.24]
* JAK2 (102412645): tyrosine-protein kinase JAK2 isoform X1 [K04447; EC 2.7.10.2]
* AKT3 (102391021): RAC-gamma serine/threonine-protein kinase isoform X4 [K04456; EC 2.7.11.1]
* AKT1 (102397969): RAC-alpha serine/threonine-protein kinase isoform X1 [K04456; EC 2.7.11.1]
* AKT2 (102398761): RAC-beta serine/threonine-protein kinase [K04456; EC 2.7.11.1]
* CHUK (102399613): inhibitor of nuclear factor kappa-B kinase subunit alpha isoform X3 [K04467; EC 2.7.11.10]
* GNAO1 (102394976): guanine nucleotide-binding protein G(o) subunit alpha isoform X2 [K04534]
* 102411013: bcl-2-like protein 1 [K04570]
* BCL2L1 (102416581): bcl-2-like protein 1 [K04570]
* GNAI1 (102401306): guanine nucleotide-binding protein G(I) subunit alpha-1 [K04630]
* GNAI3 (102409247): guanine nucleotide-binding protein G(I) subunit alpha-3 [K04630]
* GNAI2 (102413668): guanine nucleotide-binding protein G(I) subunit alpha-2 [K04630]
* IFNG (102416494): interferon gamma precursor [K04687]
* STAT3 (102414888): signal transducer and activator of transcription 3 isoform X1 [K04692]
* SOCS1 (102415684): suppressor of cytokine signaling 1 [K04694]
* XIAP (102404023): E3 ubiquitin-protein ligase XIAP [K04725; EC 2.3.2.27]
* MYD88 (123465262): myeloid differentiation primary response protein MyD88 isoform X1 [K04729]
* IRAK1 (102396505): interleukin-1 receptor-associated kinase 1 isoform X1 [K04730; EC 2.7.11.1]
* IRAK4 (102402933): interleukin-1 receptor-associated kinase 4 isoform X1 [K04733; EC 2.7.11.1]
* NFKBIA (102412626): NF-kappa-B inhibitor alpha [K04734]
* RELA (102397938): transcription factor P65 [K04735]
* IFNGR1 (102410135): interferon gamma receptor 1 [K05132]
* IFNGR2 (102393764): interferon gamma receptor 2 [K05133]
* IL10RA (102393529): interleukin-10 receptor subunit alpha isoform X2 [K05134]
* IL10RB (102394618): interleukin-10 receptor subunit beta isoform X1 [K05135]
* LY96 (102392837): lymphocyte antigen 96 precursor [K05400]
* IL12A (102406980): interleukin-12 subunit alpha precursor [K05406]
* IL12B (102409559): interleukin-12 subunit beta isoform X1 [K05425]
* IL10 (102400790): interleukin-10 precursor [K05443]
* LAMC1 (102393766): laminin subunit gamma-1 [K05635]
* LAMB1 (102412743): laminin subunit beta-1 [K05636]
* LAMA1 (102398304): laminin subunit alpha-1 [K05637]
* LAMA2 (102413540): laminin subunit alpha-2 isoform X2 [K05637]
* ITGB1 (102401423): integrin beta-1 isoform X1 [K05719]
* 102401695: LOW QUALITY PROTEIN: integrin beta-1-like [K05719]
* LAMA3 (102404504): laminin subunit alpha-3 isoform X1 [K06240]
* LAMA5 (102415747): laminin subunit alpha-5 isoform X1 [K06240]
* LAMA4 (102391381): laminin subunit alpha-4 isoform X2 [K06241]
* 102396042: laminin, beta 2 [K06243]
* 102398665: laminin, beta 2 [K06243]
* LAMB3 (102407847): laminin subunit beta-3 isoform X1 [K06244]
* LAMB4 (102412416): LOW QUALITY PROTEIN: laminin subunit beta-4 [K06245]
* LAMC2 (102394621): laminin subunit gamma-2 [K06246]
* LAMC3 (102409995): laminin subunit gamma-3 isoform X1 [K06247]
* PDPK1 (102410169): 3-phosphoinositide-dependent protein kinase 1 isoform X1 [K06276; EC 2.7.11.1]
* ITGA6 (102415854): integrin alpha-6 isoform X1 [K06485]
* 102389065: DLA class II histocompatibility antigen, DR-1 beta chain isoform X2 [K06752]
* 102389605: SLA class II histocompatibility antigen, DQ haplotype D alpha chain [K06752]
* 102389936: rano class II histocompatibility antigen, A beta chain isoform X1 [K06752]
* 102390270: HLA class II histocompatibility antigen, DO beta chain isoform X1 [K06752]
* 102392808: HLA class II histocompatibility antigen, DM beta chain [K06752]
* 102393133: HLA class II histocompatibility antigen, DM alpha chain [K06752]
* 102394631: HLA class II histocompatibility antigen, DO alpha chain isoform X1 [K06752]
* 102407601: mamu class II histocompatibility antigen, DR alpha chain-like [K06752]
* 102408905: DLA class II histocompatibility antigen, DR-1 beta chain [K06752]
* 102409438: SLA class II histocompatibility antigen, DQ haplotype D alpha chain [K06752]
* 102409778: boLa class II histocompatibility antigen, DQB*0101 beta chain isoform X2 [K06752]
* 112578753: H-2 class II histocompatibility antigen, E-S beta chain [K06752]
* IKBKB (102398886): inhibitor of nuclear factor kappa-B kinase subunit beta isoform X1 [K07209; EC 2.7.11.10]
* IKBKG (102394706): NF-kappa-B essential modulator isoform X6 [K07210]
* CIITA (102403157): MHC class II transactivator isoform X2 [K08060; EC 2.7.11.1]
* 102391189: cytochrome c [K08738]
* 112581627: cytochrome c [K08738]
* PPIF (102390799): peptidyl-prolyl cis-trans isomerase F, mitochondrial isoform X1 [K09565; EC 5.2.1.8]
* TLR2 (102397791): toll-like receptor 2 isoform X1 [K10159]
* TLR4 (102407022): toll-like receptor 4 precursor [K10160]
* JAK1 (102405285): tyrosine-protein kinase JAK1 [K11217; EC 2.7.10.2]
* TYK2 (102402213): non-receptor tyrosine-protein kinase TYK2 isoform X1 [K11219; EC 2.7.10.2]
* STAT1 (102415500): signal transducer and activator of transcription 1-alpha/beta isoform X2 [K11220]
* LDLR (102391004): low-density lipoprotein receptor [K12473]
* NOS2 (102401026): nitric oxide synthase, inducible isoform X1 [K13241; EC 1.14.13.39]
* TGFB1 (102413660): transforming growth factor beta-1 proprotein isoform X2 [K13375]
* TGFB2 (102390629): transforming growth factor beta-2 proprotein isoform X3 [K13376]
* TGFB3 (102389416): transforming growth factor beta-3 proprotein [K13377]
* BIRC3 (102394110): baculoviral IAP repeat-containing protein 3 isoform X1 [K16060]
* 102394850: baculoviral IAP repeat-containing protein 2/3 [K16060]
* BIRC7 (102414355): baculoviral IAP repeat-containing protein 7 [K16061]
* PIK3CG (102413532): phosphatidylinositol 4,5-bisphosphate 3-kinase catalytic subunit gamma isoform isoform X1 [K21289; EC 2.7.1.153]
* PIK3R5 (102397321): phosphoinositide 3-kinase regulatory subunit 5 isoform X7 [K21290]
* PIK3R6 (102399362): phosphoinositide 3-kinase regulatory subunit 6 isoform X1 [K21290]
